Glycine biosynthesis in Phytopseudomonas argentinensis

Class: Amino-acid biosynthesis. Proteins placed by automatic annotation (unreviewed entries).

Sub-pathway: glycine from L-serine
Step 1 of 1: glycine hydroxymethyltransferase (EC 2.1.2.1). Genes: glyA (SAMN05216602_1234, A0A1I3HX90), glyA (SAMN05216602_3648, A0A1I3N888), glyA (SAMN05216602_4565, A0A1I3Q3N4)
  (6R)-5,10-methylene-5,6,7,8-tetrahydrofolate + glycine + H2O = (6S)-5,6,7,8-tetrahydrofolate + L-serine [RHEA:15481]
